Vancomycin resistance - Sporanaerobacter sp. UW_FK_SPOR1_1
KEGG pathway spok01502
Organism: Sporanaerobacter sp. UW_FK_SPOR1_1 (Prokaryotes > Bacteria > other Bacillota > Sporanaerobacter)
Genes are placed on KEGG's reference pathway by orthology. The organism may not use every step.
Only part of this genome's gene assignments is listed here.
Class: Human Diseases > Drug resistance: antimicrobial

Vancomycin (VCM) is a glycopeptide antibiotic agent that inhibits the synthesis of peptidolgycan in the production of bacterial cell walls. It is active in most Gram-positive bacteria and acts by binding to the D-Ala-D-Ala C-terminus of pentapeptide, thus blocking the addition of subunits to the peptidoglycan backbone. The resistance to VCM was first described among enterococci in the late 1980s in Europe. Subsequently, vancomycin-resistant enteococci (VRE) have been observed in many countries. The genes encoding resistance are carried on plasmids that can tranfer themselves from cell to cell and on tranponsons that can jump from plamids to the chromosome. Up to now, at least six resistance operon types are characterized, namely VanA, VanB, VanC, VanD, VanE and VanG. The VanA and VanB operons are detected on plasmids or in the chromosome, whereas the rest are found in the chromosome. In addition, Streptomyces, which is non-pathogenic, non-glycopeptide-producing actinomycete, also shows high-level resistance to VCM. In Streptomyces, novel genes (vanK and vanJ) are characterized with no counterparts found in the resistance clusters of pathogenic bacteria. The expression of vancomycin resistance pathway is induced by the VanS-VanR two component system, and D-Ala-D-Lac or D-Ala-D-Ser dipsipeptides are formed in place of D-Ala-D-Ala dipeptide. Thus, VCM cannot bind to pentadepsipeptide[D-Lac] or pentadepsipeptide[D-Ser]. The D-Ala-D-Lac variation shows high levels of resistance to VCM, especially in VanA type, wheras the D-Ala-D-Ser variation shows low levels of resistance. The modified pepidoglycan can interact with cross-linking enzymes (PBPs), thus cell wall is successfully formed.

Genes:
* mraY (ACFWUA_09675): phospho-N-acetylmuramoyl-pentapeptide-transferase [K01000; EC 2.7.8.13]
* alr (ACFWUA_01940): alanine racemase [K01775; EC 5.1.1.1]
* murG (ACFWUA_09690): UDP-N-acetylglucosamine--N-acetylmuramyl-(pentapeptide) pyrophosphoryl-undecaprenol N-acetylglucosamine transferase [K02563; EC 2.4.1.227]
* vanR (ACFWUA_01655): two-component system, OmpR family, response regulator VanR [K18349]
